Cholesterol biosynthesis 1 (Bloch pathway) in Seriola dumerili
Subsystem of 41447 (GEMsforTrophicLevels), a genome-scale metabolic model of Seriola dumerili. It holds 27 reactions and 22 genes.

1. HMR_1440, EC 1.1.1.34
   2 H+ + HMG-CoA + 2 NADPH => (R)-mevalonate + CoA + 2 NADP+  (cytosol)
   Genes: hmgcra or LOC111217813
   Evidence: PMID 10698924, 11108725, 12454262, 3745272, 3883347

2. HMR_1445, EC 2.7.1.36
   (R)-mevalonate + ATP => (R)-5-phosphomevalonate + ADP + H+  (cytosol)
   Genes: mvk
   Evidence: PMID 1377680, 14730012, 11108725, 11111075, 12121718, 17180682, 7904598

3. HMR_1448, EC 2.7.4.2
   (R)-5-diphosphomevalonate + ADP <=> (R)-5-phosphomevalonate + ATP  (cytosol)
   Genes: pmvk
   Evidence: PMID 16519518, 14729858, 10191291, 11108725, 12121718, 17180682, 8663599

4. HMR_1454, EC 5.3.3.2
   isopentenyl-pPP => dimethylallyl-PP  (cytosol)
   Genes: idi1
   Evidence: PMID 8806705, 11108725, 12121718, 17180682

5. Farnesyl-Diphosphate:Farnesyl-Diphosphate Farnesyltransferase, EC 2.5.1.21
   PPi + presqualene-PP <=> 2 farnesyl-PP  (cytosol)
   Genes: fdft1
   Evidence: PMID 10896663, 11108725, 1527001, 17180682, 7864626, 8509416

6. Presqualene-Diphosphate Diphosphate-Lyase (Reducing, Squalene-Forming), EC 2.5.1.21
   H+ + NADPH + presqualene-PP => NADP+ + PPi + squalene  (cytosol)
   Genes: fdft1
   Evidence: PMID 10896663, 10449533, 1527001, 7864626, 8509416

7. HMR_1470, EC 1.14.13.132
   H+ + NADPH + O2 + squalene => H2O + NADP+ + squalene 2,3-oxide  (cytosol)
   Genes: sqlea
   Evidence: PMID 10666321, 10484604, 11108725, 7946524, 8993542

8. HMR_1473, EC 5.4.99.7
   squalene 2,3-oxide => lanosterol  (cytosol)
   Genes: lss
   Evidence: PMID 8593458, 5918048, 10484604, 11108725, 7639730, 7946524, 8993542

9. Sterol 14Alpha-Demethylase, EC 1.14.13.70
   H+ + lanosterol + NADPH + O2 => 4,4-dimethyl-14alpha-hydroxymethyl-5alpha-cholesta-8,24-dien-3beta-ol + H2O + NADP+  (cytosol)
   Genes: cyp51a1

10. Sterol 14Alpha-Demethylase, EC 1.14.13.70
   4,4-dimethyl-14alpha-hydroxymethyl-5alpha-cholesta-8,24-dien-3beta-ol + H+ + NADPH + O2 => 4,4-dimethyl-14alpha-formyl-5alpha-cholesta-8,24-dien-3beta-ol + 2 H2O + NADP+  (cytosol)
   Genes: cyp51a1

11. Sterol 14Alpha-Demethylase, EC 1.14.13.70
   4,4-dimethyl-14alpha-formyl-5alpha-cholesta-8,24-dien-3beta-ol + NADPH + O2 => 4,4-dimethyl-5alpha-cholesta-8,14,24-trien-3beta-ol + formate + H2O + NADP+  (cytosol)
   Genes: cyp51a1
   Evidence: PMID 11111101

12. HMR_1484, EC 1.3.1.70
   4,4-dimethyl-5alpha-cholesta-8,14,24-trien-3beta-ol + H+ + NADPH => 14-demethyllanosterol + NADP+  (cytosol)
   Genes: lbr or tm7sf2
   Evidence: PMID 16784888, 11969204, 7946524

13. Methylsterol Monooxygenase, EC 1.14.13.72
   14-demethyllanosterol + H+ + NADPH + O2 => 4alpha-hydroxymethyl-4beta-methyl-5alpha-cholesta-8,24-dien-3beta-ol + H2O + NADP+  (cytosol)
   Genes: faxdc2 or msmo1

14. Methylsterol Monooxygenase, EC 1.14.13.72
   4alpha-hydroxymethyl-4beta-methyl-5alpha-cholesta-8,24-dien-3beta-ol + H+ + NADPH + O2 => 4alpha-formyl-4beta-methyl-5alpha-cholesta-8,24-dien-3beta-ol + 2 H2O + NADP+  (cytosol)
   Genes: faxdc2 or msmo1

15. Methylsterol Monooxygenase, EC 1.14.13.72
   4alpha-formyl-4beta-methyl-5alpha-cholesta-8,24-dien-3beta-ol + H+ + NADPH + O2 => 4alpha-carboxy-4beta-methyl-5alpha-cholesta-8,24-dien-3beta-ol + H2O + NADP+  (cytosol)
   Genes: faxdc2 or msmo1

16. 3Beta-Hydroxysteroid-4Alpha-Carboxylate 3-Dehydrogenase (Decarboxylating), EC 1.1.1.170
   4alpha-carboxy-4beta-methyl-5alpha-cholesta-8,24-dien-3beta-ol + NADP+ => 3-keto-4-methylzymosterol + CO2 + H+ + NADPH  (cytosol)
   Genes: nsdhl or ndnl2
   Evidence: PMID 10369263, 11969204, 12837764, 14506130, 7946524

17. 3Beta-Hydroxysteroid 3-Dehydrogenase, EC 1.1.1.270
   3-keto-4-methylzymosterol + 3 H+ + NADP+ <=> 4alpha-methylzymosterol + NADPH  (cytosol)
   Genes: hsd17b7 or LOC111228986
   Evidence: PMID 11969204, 10544267, 12732193, 12829805

18. Methylsterol Monooxygenase, EC 1.14.13.72
   4alpha-methylzymosterol + H+ + NADPH + O2 => 4alpha-hydroxymethyl-5alpha-cholesta-8,24-dien-3beta-ol + H2O + NADP+  (cytosol)
   Genes: faxdc2 or msmo1

19. Methylsterol Monooxygenase, EC 1.14.13.72
   4alpha-hydroxymethyl-5alpha-cholesta-8,24-dien-3beta-ol + H+ + NADPH + O2 => 4alpha-formyl-5alpha-cholesta-8,24-dien-3beta-ol + 2 H2O + NADP+  (cytosol)
   Genes: faxdc2 or msmo1

20. Methylsterol Monooxygenase, EC 1.14.13.72
   4alpha-formyl-5alpha-cholesta-8,24-dien-3beta-ol + H+ + NADPH + O2 => 4alpha-carboxy-5alpha-cholesta-8,24-dien-3beta-ol + H2O + NADP+  (cytosol)
   Genes: faxdc2 or msmo1

21. 3Beta-Hydroxysteroid-4Alpha-Carboxylate 3-Dehydrogenase (Decarboxylating), EC 1.1.1.170
   4alpha-carboxy-5alpha-cholesta-8,24-dien-3beta-ol + NADP+ => 5alpha-cholesta-8,24-dien-3-one + CO2 + H+ + NADPH  (cytosol)
   Genes: nsdhl
   Evidence: PMID 14506130

22. 3Beta-Hydroxysteroid 3-Dehydrogenase, EC 1.1.1.270
   5alpha-cholesta-8,24-dien-3-one + H+ + NADPH => NADP+ + zymosterol  (cytosol)
   Genes: hsd17b7 or LOC111228986
   Evidence: PMID 11969204

23. HMR_1512, EC 5.3.3.5
   zymosterol => 5alpha-cholesta-7,24-dien-3beta-ol  (cytosol)
   Genes: ebp
   Evidence: PMID 10391218, 10391219, 12133002, 2422166, 7946524

24. HMR 1516, EC 1.14.21.6
   5alpha-cholesta-7,24-dien-3beta-ol + H+ + NADPH + O2 => 7-dehydrodesmosterol + 2 H2O + NADP+  (cytosol)
   Genes: LOC111225164 or sc5d
   Evidence: PMID 12189593, 12812989, 11969204

25. HMR_1519, EC 1.3.1.21
   7-dehydrodesmosterol + H+ + NADPH => desmosterol + NADP+  (cytosol)
   Genes: dhcr7
   Evidence: PMID 9465114, 15670717, 11111101

26. HMR_1526, EC 1.3.1.72
   desmosterol + H+ + NADPH => cholesterol + NADP+  (cytosol)
   Genes: dhcr24
   Evidence: PMID 11519011, 15670717, 7946524, 9465114

27. HMR_1496, EC 1.1.1.170
   4alpha-carboxy-4beta-methyl-5alpha-cholesta-8,24-dien-3beta-ol + NAD+ => 3-keto-4-methylzymosterol + CO2 + H+ + NADH  (cytosol)
   Genes: nsdhl
   Evidence: PMID 14506130, 10369263, 11969204, 12837764, 7946524

Genes: hmgcra, LOC111217813, mvk, pmvk, idi1, fdft1, sqlea, lss, cyp51a1, lbr, tm7sf2, faxdc2, msmo1, nsdhl, ndnl2, hsd17b7, LOC111228986, ebp, LOC111225164, sc5d, dhcr7, dhcr24